Pathway: Histidine metabolism - Clinocottus analis (woolly sculpin)
KEGG pathway cana00340
Organism: Clinocottus analis (woolly sculpin) (Eukaryotes > Animals > Fishes > other Teleostei)
Projected from a reference pathway through KEGG orthologs, so not all of it need apply to this organism.
Class: Metabolism > Amino acid metabolism

[Histidine degradation, histidine => N-formiminoglutamate => glutamate (module M00045, complete in this genome)]
(1) L-Histidine => Urocanate. L-Histidine <=> Urocanate + Ammonia (R01168, EC 4.3.1.3). Catalysed by histidine ammonia-lyase: hal (137804326).
(2) Urocanate => 4-Imidazolone-5-propanoate. 4-Imidazolone-5-propanoate <=> Urocanate + H2O (R02914, EC 4.2.1.49). Catalysed by urocanate hydratase: uroc1 (137796295).
(3) 4-Imidazolone-5-propanoate => N-Formimino-L-glutamate. 4-Imidazolone-5-propanoate + H2O <=> N-Formimino-L-glutamate (R02288, EC 3.5.2.7). Catalysed by imidazolonepropionase: amdhd1 (137791776).
(4) N-Formimino-L-glutamate => N-Formyl-L-glutamate. Reaction R02286. No gene is listed for this step.
(5) N-Formyl-L-glutamate => L-Glutamate. Reaction R00525. No gene is listed for this step.
  Alternative to steps 4-5: N-Formimino-L-glutamate <=> L-Glutamate. 5-Formiminotetrahydrofolate + L-Glutamate <=> Tetrahydrofolate + N-Formimino-L-glutamate (R02287, EC 2.1.2.5). Catalysed by glutamate formiminotransferase / formiminotetrahydrofolate cyclodeaminase: ftcd (137803537).

[Further reactions]
  Imidazole-4-acetaldehyde => Imidazole-4-acetate. Imidazole-4-acetaldehyde + NAD+ + H2O <=> Imidazole-4-acetate + NADH + H+ (R04065, EC 1.2.1.3). Catalysed by aldehyde dehydrogenase (NAD+): 137781087, aldh16a1 (137786205), 137790385, 137790646, aldh3a2b (137803011); aldehyde dehydrogenase family 9 member A1: aldh9a1b (137779597), aldh9a1a.1 (137793710); aldehyde dehydrogenase family 7 member A1: aldh7a1 (137794545).
  N-Formyl-L-aspartate => L-Aspartate. N-Formyl-L-aspartate + H2O <=> Formate + L-Aspartate (R00526, EC 3.5.1.15). Catalysed by aspartoacylase: aspa (137802409).
  Carnosine => L-Histidine. Carnosine + H2O <=> beta-Alanine + L-Histidine (R01166, EC 3.4.13.18). Catalysed by cytosolic nonspecific dipeptidase: cndp2 (137784592).
  L-Histidine => Histamine. L-Histidine <=> Histamine + CO2 (R01167, EC 4.1.1.22). Catalysed by histidine decarboxylase: hdc (137801942).
  Histamine => Imidazole-4-acetaldehyde. Histamine + Oxygen + H2O <=> Imidazole-4-acetaldehyde + Ammonia + Hydrogen peroxide (R02150, EC 1.4.3.22). Catalysed by diamine oxidase: aoc1 (137788993).
  Histamine => N-Methylhistamine. S-Adenosyl-L-methionine + Histamine <=> S-Adenosyl-L-homocysteine + N-Methylhistamine (R02155, EC 2.1.1.8). Catalysed by histamine N-methyltransferase: 137783004.
  N-Methylhistamine => Methylimidazole acetaldehyde. N-Methylhistamine + H2O + Oxygen <=> Methylimidazole acetaldehyde + Ammonia + Hydrogen peroxide (R04674, EC 1.4.3.22, 1.4.3.4). Catalysed by monoamine oxidase: maoa (137783122), si:ch211-127i16.2 (137783862); diamine oxidase: aoc1.
  Methylimidazole acetaldehyde => Methylimidazoleacetic acid. Methylimidazole acetaldehyde + NAD+ + H2O <=> Methylimidazoleacetic acid + NADH + H+ (R04996, EC 1.2.1.5). Catalysed by aldehyde dehydrogenase (NAD(P)+): aldh3b4 (137779121), aldh3b1 (137786471).
  Carnosine => beta-Alanyl-N(pi)-methyl-L-histidine. S-Adenosyl-L-methionine + Carnosine <=> S-Adenosyl-L-homocysteine + beta-Alanyl-N(pi)-methyl-L-histidine (R02144, EC 2.1.1.22). Catalysed by carnosine N-methyltransferase: carnmt1 (137805456).

[Modules complete in this genome]
  Histidine degradation, histidine => N-formiminoglutamate => glutamate (M00045)
